Organism: Allium sativum
Source: MapMan bin assignment (PLAZA 5.0)

Complex (13):
Asa0G01118, Asa0G05050, Asa0G05051, Asa1G01099, Asa1G01100, Asa2G00359, Asa2G02037, Asa2G02038, Asa5G00140, Asa5G01017, Asa6G03946, Asa6G06764, Asa7G00152

Regulatory factor (1):
Asa2G03149

Regulatory factor (3):
Asa2G03488, Asa4G03795, Asa6G03991

BLOC-1 regulatory complex (3):
Asa5G05763, Asa0G02704, Asa2G02026

MapMan bin: Vesicle trafficking > endocytic trafficking > Retromer-mediated protein recycling
Identifier: 22.4.2
Parent bin: Vesicle trafficking > endocytic trafficking
Child terms with annotated genes: Vesicle trafficking > endocytic trafficking > Retromer-mediated protein recycling > Retromer complex (13); Vesicle trafficking > endocytic trafficking > Retromer-mediated protein recycling > regulatory factor (SNX1) (1); Vesicle trafficking > endocytic trafficking > Retromer-mediated protein recycling > regulatory factor (SNX2) (3); Vesicle trafficking > endocytic trafficking > Retromer-mediated protein recycling > BLOC-1 regulatory complex (3)
